A KEGG organism pathway
Organism: Petaurus breviceps papuanus (sugar glider) (Eukaryotes > Animals > Mammals > other Metatheria)
Genes are placed on KEGG's reference pathway by orthology. The organism may not use every step.

Interactions and regulation (reference wiring, genes placed by orthology)
- Key: -> activation, -| inhibition, => induced expression, =| repressed expression, --- binding, -+- dissociation, ..> indirect effect, -/- lost interaction, ... state change.
- Methanearsonous acid -| SDHA group (SDHA, SDHB, SDHC, SDHD); COX4I2 group (COX4I2, COX4I1, COX5A, COX5B, COX6A1, COX6A2, COX6B1, COX6B2, COX6C, COX7A2, COX7A2L, COX7B, COX7C, 138143512 [COX4], 138172802 [COX5A], 138164070 [COX6B], 138154038 [COX7A], 138154540 [COX7A])
- Dimethylarsinous acid -| SDHA group
- Cadmium -| UQCRFS1 group (UQCRFS1, CYC1, UQCRC1, UQCRC2, UQCRB, UQCRQ, UQCR10, 138158975 [UQCRFS1], 138152604 [QCR1], 138165389 [QCR6])
- Cadmium =| SOD1 (indirect effect)
- DDT -| SOD1 (indirect effect)
- Lead -| SOD1; CAT
- Benzo[a]pyrene -> AHR/138173216 [AHR]
- AHR/138173216 [AHR] => 138148483 [CYP1A1]; CYP1B1
- 2,3,7,8-Tetrachlorodibenzodioxin -> AHR/138173216 [AHR]
- 2,2',4,4'-Tetrabromodiphenyl ether => the complex of NOX4 + CYBA (indirect effect)
- the complex of NOX4 + CYBA -> Superoxide
- 4-(N-Nitrosomethylamino)-1-(3-pyridyl)-1-butanone => the complex of CYBA + NCF1 + NCF2 + NOX1 (indirect effect)
- the complex of CYBA + NCF1 + NCF2 + NOX1 -> Superoxide
- EGF -> EGFR
- EGFR -> GRB2; PIK3R2 group (PIK3R2, PIK3R1, PIK3CB, PIK3CD, PIK3CA, 138165020 [PIK3R1_2_3], 138165383 [PIK3R1_2_3])
- GRB2 -> SOS2/SOS1
- SOS2/SOS1 -> NRAS
- NRAS -> BRAF/RAF1; MAPK14 group (MAPK14, MAPK13, MAPK11, MAPK12)
- BRAF/RAF1 -> MAP2K1/MAP2K2 (phosphorylation)
- MAP2K1/MAP2K2 -> MAPK3/MAPK1 (phosphorylation)
- MAPK3/MAPK1 -> FOS
- MAPK14 group -> FOS
- PIK3R2 group -> RAC1
- PIK3R2 group -> Phosphatidylinositol-3,4,5-trisphosphate
- RAC1 -> the complex of CYBA + NCF1 + NCF2 + NOX1
- Phosphatidylinositol-3,4,5-trisphosphate -| PTEN (dephosphorylation)
- Phosphatidylinositol-3,4,5-trisphosphate -> AKT3/AKT2/AKT1; PDPK1
- AKT3/AKT2/AKT1 -| FOXO3; BAD (phosphorylation)
- PDPK1 -> AKT3/AKT2/AKT1 (phosphorylation)
- Benzo[a]pyrene => the complex of CYBA + NCF1 + NCF2 + NOX1 (indirect effect)
- Reactive oxygen species -| PTEN; PTPN1; PTPRJ/PTPN11/138154429 [PTPN11]; KEAP1
- Reactive oxygen species -> MAP3K5; CHUK/IKBKB/IKBKG; PLD2/PLD1; MAP3K14; HIF1A
- MAP3K5 -> MAP2K4/MAP2K7; MAPK14 group
- MAP2K4/MAP2K7 -> MAPK8/MAPK9/MAPK10 (phosphorylation)
- MAPK8/MAPK9/MAPK10 -> FOS
- PTPN1 -| MET (dephosphorylation)
- MET -> PIK3R2 group; GRB2
- PTPRJ/PTPN11/138154429 [PTPN11] -| SRC; PTK2
- SRC -> ABL1/ABL2
- SRC -> PRKCD (phosphorylation)
- PRKCD -> PRKD2/PRKD1/PRKD3 (phosphorylation)
- PRKD2/PRKD1/PRKD3 -> CHUK/IKBKB/IKBKG
- CHUK/IKBKB/IKBKG phosphorylates NFKBIA
- ABL1/ABL2 -> PRKD2/PRKD1/PRKD3 (phosphorylation)
- MAP3K14 -> RELA/NFKB1
- PLD2/PLD1 -> PRKD2/PRKD1/PRKD3
- KEAP1 -| NFE2L2
- NFE2L2 => NQO1; HMOX1; 138165825 [AKR1C3]

Genes
- SDHA (138152287): succinate dehydrogenase (ubiquinone) flavoprotein subunit [K00234; EC 1.3.5.1]
- SDHB (138154420): succinate dehydrogenase (ubiquinone) iron-sulfur subunit [K00235; EC 1.3.5.1]
- SDHC (138147862): succinate dehydrogenase (ubiquinone) cytochrome b560 subunit [K00236]
- SDHD (138155261): succinate dehydrogenase (ubiquinone) membrane anchor subunit [K00237]
- NQO1 (138159263): NAD(P)H dehydrogenase (quinone) [K00355; EC 1.6.5.2]
- UQCRFS1 (138157099): ubiquinol-cytochrome c reductase iron-sulfur subunit [K00411; EC 7.1.1.8]
- 138158975: ubiquinol-cytochrome c reductase iron-sulfur subunit [K00411; EC 7.1.1.8]
- CYC1 (138168052): ubiquinol-cytochrome c reductase cytochrome c1 subunit [K00413]
- 138152604: ubiquinol-cytochrome c reductase core subunit 1 [K00414]
- UQCRC1 (138167126): ubiquinol-cytochrome c reductase core subunit 1 [K00414]
- UQCRC2 (138158752): ubiquinol-cytochrome c reductase core subunit 2 [K00415]
- 138165389: cytochrome b-c1 complex subunit 6, mitochondrial-like [K00416]
- UQCRB (138160093): cytochrome b-c1 complex subunit 7 [K00417]
- UQCRQ (138173770): ubiquinol-cytochrome c reductase subunit 8 [K00418]
- UQCR10 (138156493): ubiquinol-cytochrome c reductase subunit 9 [K00419]
- HMOX1 (138156624): heme oxygenase 1 [K00510; EC 1.14.14.18]
- PIK3CB (138142833): phosphatidylinositol-4,5-bisphosphate 3-kinase catalytic subunit alpha/beta/delta [K00922; EC 2.7.1.153]
- PIK3CD (138154225): phosphatidylinositol-4,5-bisphosphate 3-kinase catalytic subunit alpha/beta/delta [K00922; EC 2.7.1.153]
- PIK3CA (138174464): phosphatidylinositol-4,5-bisphosphate 3-kinase catalytic subunit alpha/beta/delta [K00922; EC 2.7.1.153]
- PTEN (138172156): phosphatidylinositol-3,4,5-trisphosphate 3-phosphatase and dual-specificity protein phosphatase PTEN [K01110; EC 3.1.3.16, 3.1.3.48, 3.1.3.67]
- PLD2 (138142184): phospholipase D1/2 [K01115; EC 3.1.4.4]
- PLD1 (138157778): phospholipase D1/2 [K01115; EC 3.1.4.4]
- EPHX1 (138141744): microsomal epoxide hydrolase [K01253; EC 3.3.2.9]
- ATP5PB (138162869): F-type H+-transporting ATPase subunit b [K02127]
- ATP5MC1 (138143150): F-type H+-transporting ATPase subunit c [K02128]
- ATP5MC3 (138146518): F-type H+-transporting ATPase subunit c [K02128]
- ATP5MC2 (138171657): F-type H+-transporting ATPase subunit c [K02128]
- ATP5PF (138142049): F-type H+-transporting ATPase subunit 6 [K02131]
- 138172394: F-type H+-transporting ATPase subunit 6 [K02131]
- ATP5F1A (138151755): F-type H+-transporting ATPase subunit alpha [K02132]
- ATP5F1B (138154741): F-type H+-transporting ATPase subunit beta [K02133; EC 7.1.2.2]
- ATP5F1D (138172305): F-type H+-transporting ATPase subunit delta [K02134]
- 138142896: F-type H+-transporting ATPase subunit O [K02137]
- ATP5PO (138151457): F-type H+-transporting ATPase subunit O [K02137]
- ATP5PD (138152538): F-type H+-transporting ATPase subunit d [K02138]
- BAD (138144806): Bcl-2-antagonist of cell death [K02158]
- 138143512: cytochrome c oxidase subunit 4 [K02263]
- COX4I2 (138150446): cytochrome c oxidase subunit 4 [K02263]
- COX4I1 (138159347): cytochrome c oxidase subunit 4 [K02263]
- COX5A (138148471): cytochrome c oxidase subunit 5a [K02264]
- 138172802: cytochrome c oxidase subunit 5a [K02264]
- COX5B (138149061): cytochrome c oxidase subunit 5b [K02265]
- COX6A1 (138156278): cytochrome c oxidase subunit 6a [K02266]
- COX6A2 (138158897): cytochrome c oxidase subunit 6a [K02266]
- COX6B1 (138154157): cytochrome c oxidase subunit 6b [K02267]
- 138164070: cytochrome c oxidase subunit 6b [K02267]
- COX6B2 (138168245): cytochrome c oxidase subunit 6b [K02267]
- COX6C (138156101): cytochrome c oxidase subunit 6c [K02268]
- COX7A2 (138145367): cytochrome c oxidase subunit 7a [K02270]
- COX7A2L (138148765): cytochrome c oxidase subunit 7a [K02270]
- 138154038: cytochrome c oxidase subunit 7a [K02270]
- 138154540: cytochrome c oxidase subunit 7a [K02270]
- COX7B (138141705): cytochrome c oxidase subunit 7b [K02271]
- COX7C (138158817): cytochrome c oxidase subunit 7c [K02272]
- NFKB1 (138165627): nuclear factor NF-kappa-B p105 subunit [K02580]
- PIK3R2 (138143450): phosphoinositide-3-kinase regulatory subunit alpha/beta/delta [K02649]
- 138165020: phosphoinositide-3-kinase regulatory subunit alpha/beta/delta [K02649]
- 138165383: phosphoinositide-3-kinase regulatory subunit alpha/beta/delta [K02649]
- PIK3R1 (138167502): phosphoinositide-3-kinase regulatory subunit alpha/beta/delta [K02649]
- SOS2 (138156847): son of sevenless [K03099]
- SOS1 (138177423): son of sevenless [K03099]
- CAT (138163825): catalase [K03781; EC 1.11.1.6]
- NDUFS1 (138151709): NADH dehydrogenase (ubiquinone) Fe-S protein 1 [K03934; EC 7.1.1.2]
- NDUFS2 (138147891): NADH dehydrogenase (ubiquinone) Fe-S protein 2 [K03935; EC 7.1.1.2]
- NDUFS3 (138163909): NADH dehydrogenase (ubiquinone) Fe-S protein 3 [K03936; EC 7.1.1.2]
- NDUFS4 (138166831): NADH dehydrogenase (ubiquinone) Fe-S protein 4 [K03937]
- NDUFS5 (138146249): NADH dehydrogenase (ubiquinone) Fe-S protein 5 [K03938]
- NDUFS6 (138152569): NADH dehydrogenase (ubiquinone) Fe-S protein 6 [K03939]
- NDUFS7 (138172294): NADH dehydrogenase (ubiquinone) Fe-S protein 7 [K03940; EC 7.1.1.2]
- NDUFS8 (138144933): NADH dehydrogenase (ubiquinone) Fe-S protein 8 [K03941; EC 7.1.1.2]
- NDUFV1 (138144926): NADH dehydrogenase (ubiquinone) flavoprotein 1 [K03942; EC 7.1.1.2]
- NDUFV2 (138170381): NADH dehydrogenase (ubiquinone) flavoprotein 2 [K03943; EC 7.1.1.2]
- NDUFV3 (138151375): NADH dehydrogenase (ubiquinone) flavoprotein 3 [K03944]
- NDUFA2 (138174164): NADH dehydrogenase (ubiquinone) 1 alpha subcomplex subunit 2 [K03946]
- 138142635: NADH dehydrogenase (ubiquinone) 1 alpha subcomplex subunit 3 [K03947]
- NDUFA3 (138168121): NADH dehydrogenase (ubiquinone) 1 alpha subcomplex subunit 3 [K03947]
- COXFA4L2 (138155028): NADH dehydrogenase (ubiquinone) 1 alpha subcomplex subunit 4 [K03948]
- COXFA4 (138166012): NADH dehydrogenase (ubiquinone) 1 alpha subcomplex subunit 4 [K03948]
- NDUFA5 (138160550): NADH dehydrogenase (ubiquinone) 1 alpha subcomplex subunit 5 [K03949]
- NDUFA6 (138156597): NADH dehydrogenase (ubiquinone) 1 alpha subcomplex subunit 6 [K03950]
- NDUFA7 (138169086): NADH dehydrogenase (ubiquinone) 1 alpha subcomplex subunit 7 [K03951]
- NDUFA8 (138150368): NADH dehydrogenase (ubiquinone) 1 alpha subcomplex subunit 8 [K03952]
- NDUFA9 (138171928): NADH dehydrogenase (ubiquinone) 1 alpha subcomplex subunit 9 [K03953]
- NDUFA10 (138173209): NADH dehydrogenase (ubiquinone) 1 alpha subcomplex subunit 10 [K03954]
- 138175908: NADH dehydrogenase (ubiquinone) 1 alpha/beta subcomplex 1, acyl-carrier protein [K03955]
- NDUFA11 (138157341): NADH dehydrogenase (ubiquinone) 1 alpha subcomplex subunit 11 [K03956]
- NDUFB2 (138160675): NADH dehydrogenase (ubiquinone) 1 beta subcomplex subunit 2 [K03958]
- NDUFB3 (138146682): NADH dehydrogenase (ubiquinone) 1 beta subcomplex subunit 3 [K03959]
- NDUFB4 (138147470): NADH dehydrogenase (ubiquinone) 1 beta subcomplex subunit 4 [K03960]
- NDUFB5 (138174461): NADH dehydrogenase (ubiquinone) 1 beta subcomplex subunit 5 [K03961]
- NDUFB6 (138163084): NADH dehydrogenase (ubiquinone) 1 beta subcomplex subunit 6 [K03962]
- NDUFB7 (138157370): NADH dehydrogenase (ubiquinone) 1 beta subcomplex subunit 7 [K03963]
- NDUFB8 (138169360): NADH dehydrogenase (ubiquinone) 1 beta subcomplex subunit 8 [K03964]
- NDUFB9 (138155823): NADH dehydrogenase (ubiquinone) 1 beta subcomplex subunit 9 [K03965]
- NDUFB10 (138141850): NADH dehydrogenase (ubiquinone) 1 beta subcomplex subunit 10 [K03966]
- NDUFC1 (138175082): NADH dehydrogenase (ubiquinone) 1 subunit C1 [K03967]
- 138165825: aldo-keto reductase family 1 member C3 [K04119; EC 1.1.1.51, 1.1.1.188, 1.1.1.213, 1.1.1.357]
- EGF (138170775): epidermal growth factor [K04357]
- EGFR (138157940): (RefSeq) epidermal growth factor receptor [K04361; EC 2.7.10.1]
- GRB2 (138152519): growth factor receptor-bound protein 2 [K04364]
- BRAF (138160673): (RefSeq) serine\/threonine-protein kinase B-raf isoform X1 [K04365; EC 2.7.11.1]
- RAF1 (138158036): (RefSeq) RAF proto-oncogene serine\/threonine-protein kinase [K04366; EC 2.7.11.1]
- MAP2K1 (138169106): (RefSeq) dual specificity mitogen-activated protein kinase kinase 1 isoform X1 [K04368; EC 2.7.12.2]
- MAP2K2 (138160244): (RefSeq) dual specificity mitogen-activated protein kinase kinase 2 isoform X1 [K04369; EC 2.7.12.2]
- MAPK3 (138142603): (RefSeq) mitogen-activated protein kinase 3 isoform X1 [K04371; EC 2.7.11.24]
- MAPK1 (138171419): (RefSeq) mitogen-activated protein kinase 1 [K04371; EC 2.7.11.24]
- FOS (138164434): proto-oncogene protein c-fos [K04379]
- RAC1 (138158739): Ras-related C3 botulinum toxin substrate 1 [K04392]
- MAP3K5 (138153106): (RefSeq) mitogen-activated protein kinase kinase kinase 5 [K04426; EC 2.7.11.25]
- MAP2K4 (138152711): (RefSeq) dual specificity mitogen-activated protein kinase kinase 4 isoform X1 [K04430; EC 2.7.12.2]
- MAP2K7 (138166847): (RefSeq) dual specificity mitogen-activated protein kinase kinase 7 isoform X1 [K04431; EC 2.7.12.2]
- MAPK8 (138145585): (RefSeq) mitogen-activated protein kinase 8 isoform X1 [K04440; EC 2.7.11.24]
- MAPK9 (138153422): (RefSeq) mitogen-activated protein kinase 9 isoform X1 [K04440; EC 2.7.11.24]
- MAPK10 (138165197): (RefSeq) mitogen-activated protein kinase 10 isoform X1 [K04440; EC 2.7.11.24]
- MAPK14 (138150120): (RefSeq) mitogen-activated protein kinase 14 isoform X1 [K04441; EC 2.7.11.24]
- MAPK13 (138150124): (RefSeq) mitogen-activated protein kinase 13 isoform X1 [K04441; EC 2.7.11.24]
- MAPK11 (138173051): (RefSeq) mitogen-activated protein kinase 11 [K04441; EC 2.7.11.24]
- MAPK12 (138173052): (RefSeq) mitogen-activated protein kinase 12 isoform X1 [K04441; EC 2.7.11.24]
- AKT3 (138143237): (RefSeq) RAC-gamma serine\/threonine-protein kinase [K04456; EC 2.7.11.1]
- AKT2 (138154252): (RefSeq) RAC-beta serine\/threonine-protein kinase [K04456; EC 2.7.11.1]
- AKT1 (138173755): (RefSeq) RAC-alpha serine\/threonine-protein kinase isoform X1 [K04456; EC 2.7.11.1]
- MAP3K14 (138152424): (RefSeq) mitogen-activated protein kinase kinase kinase 14 [K04466; EC 2.7.11.25]
- CHUK (138148571): (RefSeq) inhibitor of nuclear factor kappa-B kinase subunit alpha isoform X1 [K04467; EC 2.7.11.10]
- SOD2 (138147787): superoxide dismutase, Fe-Mn family [K04564; EC 1.15.1.1]
- SOD1 (138151481): superoxide dismutase, Cu-Zn family [K04565; EC 1.15.1.1]
- NFKBIA (138156812): NF-kappa-B inhibitor alpha [K04734]
- RELA (138144857): transcription factor p65 [K04735]
- MET (138176289): (RefSeq) hepatocyte growth factor receptor [K05099; EC 2.7.10.1]
- NFE2L2 (138146533): nuclear factor erythroid 2-related factor 2 [K05638]
- PTPN1 (138149414): tyrosine-protein phosphatase non-receptor type 1 [K05696; EC 3.1.3.48]
- PTPRJ (138163916): receptor-type tyrosine-protein phosphatase eta [K05698; EC 3.1.3.48]
- SRC (138142500): (RefSeq) proto-oncogene tyrosine-protein kinase Src isoform X1 [K05704; EC 2.7.10.2]
- PTK2 (138155932): (RefSeq) focal adhesion kinase 1 isoform X1 [K05725; EC 2.7.10.2]
- VDAC1 (138164218): voltage-dependent anion channel protein 1 [K05862]
- 138142064: solute carrier family 25 (mitochondrial adenine nucleotide translocator), member 4/5/6/31 [K05863]
- SLC25A6 (138149697): solute carrier family 25 (mitochondrial adenine nucleotide translocator), member 4/5/6/31 [K05863]
- 138160791: solute carrier family 25 (mitochondrial adenine nucleotide translocator), member 4/5/6/31 [K05863]
- SLC25A4 (138167279): solute carrier family 25 (mitochondrial adenine nucleotide translocator), member 4/5/6/31 [K05863]
- 138167899: solute carrier family 25 (mitochondrial adenine nucleotide translocator), member 4/5/6/31 [K05863]
- SLC25A31 (138168978): solute carrier family 25 (mitochondrial adenine nucleotide translocator), member 4/5/6/31 [K05863]
- PRKCD (138166991): (RefSeq) protein kinase C delta type [K06068; EC 2.7.11.13]
- PRKD2 (138161976): (RefSeq) serine\/threonine-protein kinase D2 [K06070; EC 2.7.11.13]
- PRKD1 (138175532): (RefSeq) serine\/threonine-protein kinase D1 [K06070; EC 2.7.11.13]
- PRKD3 (138177424): (RefSeq) serine\/threonine-protein kinase D3 [K06070; EC 2.7.11.13]
- PDPK1 (138176766): (RefSeq) 3-phosphoinositide-dependent protein kinase 1 [K06276; EC 2.7.11.1]
- ABL1 (138147109): (RefSeq) tyrosine-protein kinase ABL1 isoform X1 [K06619; EC 2.7.10.2]
- IKBKB (138152084): (RefSeq) inhibitor of nuclear factor kappa-B kinase subunit beta isoform X1 [K07209; EC 2.7.11.10]
- IKBKG (138142668): (RefSeq) NF-kappa-B essential modulator isoform X1 [K07210]
- 138154429: tyrosine-protein phosphatase non-receptor type 11 [K07293; EC 3.1.3.48]
- PTPN11 (138156330): tyrosine-protein phosphatase non-receptor type 11 [K07293; EC 3.1.3.48]
- 138148483: cytochrome P450 family 1 subfamily A1 [K07408; EC 1.14.14.1]
- CYP1A2 (138148684): cytochrome P450 family 1 subfamily A2 [K07409; EC 1.14.14.1]
- CYP1B1 (138177408): cytochrome P450 family 1 subfamily B1 [K07410; EC 1.14.14.1]
- 138148560: cytochrome P450 family 2 subfamily E1 [K07415; EC 1.14.14.-]
- NRAS (138162824): GTPase NRas [K07828]
- NOX1 (138143891): NADPH oxidase 1 [K08008]
- CYBA (138159515): cytochrome b-245, alpha polypeptide [K08009]
- NCF2 (138150987): neutrophil cytosolic factor 2 [K08010]
- NCF1 (138162392): neutrophil cytosolic factor 1 [K08011]
- HIF1A (138164334): hypoxia-inducible factor 1 alpha [K08268]
- EPHX2 (138149082): soluble epoxide hydrolase / lipid-phosphate phosphatase [K08726; EC 3.3.2.10, 3.1.3.76]
- ABL2 (138144175): (RefSeq) tyrosine-protein kinase ABL2 isoform X1 [K08887; EC 2.7.10.2]
- AHR (138165992): aryl hydrocarbon receptor [K09093]
- 138173216: aryl hydrocarbon receptor [K09093]
- ARNT (138162688): aryl hydrocarbon receptor nuclear translocator [K09097]
- FOXO3 (138152977): forkhead box protein O3 [K09408]
- PPIF (138146437): peptidyl-prolyl isomerase F (cyclophilin D) [K09565; EC 5.2.1.8]
- KEAP1 (138157479): kelch-like protein 19 [K10456]
- NDUFB11 (138177518): NADH dehydrogenase (ubiquinone) 1 beta subcomplex subunit 11 [K11351]
- NDUFA12 (138166699): NADH dehydrogenase (ubiquinone) 1 alpha subcomplex subunit 12 [K11352]
- NDUFA13 (138160290): NADH dehydrogenase (ubiquinone) 1 alpha subcomplex subunit 13 [K11353]
- LPO (138145838): lactoperoxidase [K12550; EC 1.11.1.7]
- SLC26A1 (138148811): solute carrier family 26 (sulfate anion transporter), member 1 [K14700]
- SLC26A2 (138172779): solute carrier family 26 (sulfate anion transporter), member 2 [K14701]
- SLC26A9 (138151182): solute carrier family 26 (sulfate anion transporter), member 9 [K14706]
- VDAC2 (138146422): voltage-dependent anion channel protein 2 [K15040]
- 138164213: voltage-dependent anion channel protein 2 [K15040]
- VDAC3 (138152080): voltage-dependent anion channel protein 3 [K15041]
- NOX4 (138148356): NADPH oxidase 4 [K21423; EC 1.6.3.-]
- EPHX3 (138160306): epoxide hydrolase 3 [K22368; EC 3.3.2.10]

Name of this pathway: Chemical carcinogenesis - reactive oxygen species - Petaurus breviceps papuanus (sugar glider)
KEGG pathway pbrv05208
Class: Human Diseases > Cancer: overview

It is well established that cancer is a multi-step process which involves initiation, promotion and progression. Chemical carcinogens can alter any of these processes to induce their carcinogenic effects. In the majority of instances, chemical carcinogens, directly or after xenobiotic metabolism, induce DNA damage and act in a 'genotoxic' manner. There is, however, a group of carcinogens that induce cancer via nongenotoxic mechanisms. The biochemical modes of action for nongenotoxic carcinogens are diverse, one example of which is induction of oxidative stress. Trace metals and organic xenobiotics are typical classes of environmental pollutants with prooxidant effects. Trace metals generate reactive oxygen species (ROS) depending on their ability to lose electrons and catalyze Haber Weiss and Fenton reactions. ROS are also generated due to induction of various cytochrome P450 isoenzymes during detoxification of chemical carcinogens. Increased ROS generation often has been linked to DNA damage that can lead to mutations and may, therefore, play an important role in the initiation and progression of multistage carcinogenesis. Besides causing DNA damage, ROS further induce multiple intracellular signaling pathways, notably NF-kappa B, JNK/SAPK/p38, as well as Erk/MAPK. These signaling routes can lead to transcriptional induction of target genes that could promote proliferation or confer apoptosis resistance to exposed cells.
